Actinobacillus pleuropneumoniae 16-038
======================================

Carbohydrate-active enzymes of this genome, by CAZy family (locus or protein name [GenBank protein]).
Taxonomy ID: 715
Lineage: cellular organisms; Bacteria; Pseudomonadati; Pseudomonadota; Gammaproteobacteria; Pasteurellales; Pasteurellaceae; Actinobacillus
Glycoside Hydrolases (GH) in 14 proteins; GlycosylTransferases (GT) in 39 proteins; Carbohydrate Esterases (CE) in 3 proteins; Carbohydrate-Binding Modules (CBM) in 7 proteins

GH2
  ACQP4G_04915 [XTL78400.1]
GH3
  ACQP4G_05740 (NagZ) [XTL76574.1]
GH20
  ACQP4G_05640 [XTL76556.1]
GH23
  ACQP4G_03320 [XTL78105.1]
  ACQP4G_07060 (MltF) [XTL76813.1]
  ACQP4G_08300 (MltC) [XTL77036.1]
  ACQP4G_05150 [XTL76461.1]
GH32
  ACQP4G_10745 [XTL77468.1]
GH77
  ACQP4G_06360 (MalQ) [XTL76689.1]
GH102
  ACQP4G_04025 (MltA) [XTL78235.1]
GH103
  ACQP4G_03120 [XTL78068.1]
GT2
  ACQP4G_05310 [XTL76492.1]
  ACQP4G_00265 [XTL77531.1]
  ACQP4G_07625 [XTL76915.1]
  ACQP4G_05315 [XTL76493.1]
  ACQP4G_10205 (PgaC) [XTL77369.1]
  ACQP4G_07615 [XTL76913.1]
  ACQP4G_02210 [XTL77899.1]
  ACQP4G_07635 [XTL76917.1]
  ACQP4G_07915 [XTL76966.1]
  ACQP4G_09140 [XTL77192.1]
GT4
  ACQP4G_08870 [XTL77141.1]
GT5
  ACQP4G_01855 (GlgA) [XTL77830.1]
GT9
  ACQP4G_07330 (WaaF) [XTL76857.1]
  ACQP4G_02220 [XTL77901.1]
  ACQP4G_00970 [XTL77665.1]
  ACQP4G_04840 [XTL78386.1]
  ACQP4G_07325 (RfaC) [XTL76856.1]
GT19
  ACQP4G_00035 (LpxB) [XTL77486.1]
GT25
  ACQP4G_04845 [XTL78387.1]
  ACQP4G_05325 [XTL76495.1]
GT26
  ACQP4G_09325 (WecG) [XTL77223.1]
GT28
  ACQP4G_00090 (MurG) [XTL77497.1]
GT30
  ACQP4G_05840 (WaaA) [XTL76593.1]
GT32
  ACQP4G_09905 [XTL77315.1]
GT35
  ACQP4G_06320 (GlgP) [XTL76681.1]
  ACQP4G_01860 [XTL77831.1]
GT41
  ACQP4G_08865 [XTL77140.1]
GT51
  ACQP4G_02505 (MtgA) [XTL77957.1]
  ACQP4G_01015 [XTL77674.1]
  ACQP4G_07825 (MrcB) [XTL76952.1]
GT56
  ACQP4G_09315 [XTL77221.1]
GT107+GT107
  ACQP4G_08545 [XTL77083.1]
GT111
  ACQP4G_07610 [XTL76912.1]
GT119
  ACQP4G_00085 (FtsW) [XTL77496.1]
  ACQP4G_09050 (RodA) [XTL77174.1]
GT120
  ACQP4G_09320 (WzyE) [XTL77222.1]
GT121
  ACQP4G_05835 [XTL76592.1]
GT129
  ACQP4G_05320 [XTL76494.1]
GTnc
  ACQP4G_04850 [XTL78388.1]
CE4+GH153
  ACQP4G_10200 (PgaB) [XTL77368.1]
CE9
  ACQP4G_08170 (NagA) [XTL77017.1]
CE11
  ACQP4G_00120 (LpxC) [XTL77503.1]
CBM13
  ACQP4G_10325 [XTL77392.1]
CBM48+GH13
  ACQP4G_01845 (GlgX) [XTL77828.1]
  ACQP4G_01840 (GlgB) [XTL77827.1]
CBM50
  ACQP4G_10245 (NlpD) [XTL77377.1]
  ACQP4G_05860 [XTL76597.1]
  ACQP4G_09590 (LysM) [XTL77261.1]
  ACQP4G_10235 [XTL77375.1]